Regulation of seed size

Organism: Corchorus capsularis
Source: Plant Reactome R-CCP-9035605

Inferred computationally, by protein orthology, from the curated rice pathway; names of forms and residue numbers follow that pathway's proteins.

Part of: Seed development
Contains the pathways:
- Brassinosteroid signaling
- Auxin signalling

Steps (the source gives no order):

Step 1. Localization of SPL13
Homologues of SPL13 [cytosol] -> Homologues of SPL13 [nucleoplasm]
Where:
  Homologues of SPL13 = any of CCACVL1_00572, CCACVL1_08087, CCACVL1_15701

Step 2. Localization of SPL14
CCACVL1_22508 [cytosol] -> CCACVL1_22508 [nucleoplasm]

Step 3. Localization of GRF6
Homologues of GRF6 [cytosol] -> Homologues of GRF6 [nucleoplasm]
Where:
  Homologues of GRF6 = any of CCACVL1_26562, CCACVL1_30144

Members (sub-pathways included) (64): CCACVL1_00572, CCACVL1_02292, CCACVL1_02502, CCACVL1_02595, CCACVL1_02623, CCACVL1_04319, CCACVL1_04832, CCACVL1_05386, CCACVL1_05415, CCACVL1_05869, CCACVL1_06846, CCACVL1_06993, CCACVL1_08087, CCACVL1_08870, CCACVL1_09034, CCACVL1_09567, CCACVL1_10143, CCACVL1_10815, CCACVL1_11122, CCACVL1_11328, CCACVL1_11578, CCACVL1_12674, CCACVL1_13149, CCACVL1_13682, CCACVL1_14423, CCACVL1_14763, CCACVL1_14795, CCACVL1_15701, CCACVL1_15739, CCACVL1_15846, CCACVL1_15885, CCACVL1_16499, CCACVL1_16659, CCACVL1_17220, CCACVL1_17576, CCACVL1_17760, CCACVL1_18549, CCACVL1_18625, CCACVL1_19596, CCACVL1_19700, CCACVL1_20521, CCACVL1_20765, CCACVL1_22020, CCACVL1_22508, CCACVL1_23040, CCACVL1_23363, CCACVL1_23364, CCACVL1_24019, CCACVL1_24189, CCACVL1_24190, CCACVL1_25873, CCACVL1_26221, CCACVL1_26562, CCACVL1_27296, CCACVL1_27614, CCACVL1_27709, CCACVL1_27739, CCACVL1_27789, CCACVL1_28802, CCACVL1_29101, CCACVL1_30144, CCACVL1_30318, CCACVL1_30898, CCACVL1_30904